Cyanoamino acid metabolism - Arsenophonus sp. aPb
KEGG pathway arse00460
Organism: Arsenophonus sp. aPb (Prokaryotes > Bacteria > Enterobacteria > Arsenophonus)
Genes are placed on KEGG's reference pathway by orthology. The organism may not use every step.
Only part of this genome's gene assignments is listed here.
Class: Metabolism > Metabolism of other amino acids

Reactions:
  L-Aspartate => L-Asparagine. ATP + L-Aspartate + Ammonia <=> AMP + Diphosphate + L-Asparagine (R00483, EC 6.3.1.1). Catalysed by aspartate--ammonia ligase: asnA (QE177_00110).
  L-Asparagine => L-Aspartate. L-Asparagine + H2O <=> L-Aspartate + Ammonia (R00485, EC 3.5.1.1). Catalysed by L-asparaginase: ansB (QE177_03290), ansB (QE177_05215), ansA (QE177_07390).
  Glycine <=> L-Serine. 5,10-Methylenetetrahydrofolate + Glycine + H2O <=> Tetrahydrofolate + L-Serine (R00945, EC 2.1.2.1). Catalysed by glycine hydroxymethyltransferase: glyA (QE177_09810).
